Methylglyoxal degradation in Croceicoccus marinus

Class: Secondary metabolite metabolism. Proteins placed by automatic annotation (unreviewed entries).

Sub-pathway: (R)-lactate from methylglyoxal
Step 2 of 2: hydroxyacylglutathione hydrolase (EC 3.1.2.6). Genes: gloB (A9D14_05520, A0A1Z1FAL4)
  an S-(2-hydroxyacyl)glutathione + H2O = a 2-hydroxy carboxylate + glutathione + H(+) [RHEA:21864]
